Organism: Lolium perenne
Source: MapMan bin assignment (PLAZA 5.0)

Genes assigned to this bin (2):
- V3.Lp_chr3_0G12222
- V3.Lp_chr4_0G18178

MapMan bin: Multi-process regulation > circadian clock system > evening element regulation > transcriptional co-activator (LNK)
Identifier: 27.1.6.1
Parent bin: Multi-process regulation > circadian clock system > evening element regulation
